EMBL GEMs Helicobacter ailurogastricus: Transport
Organism: Helicobacter ailurogastricus
36 reactions and 22 genes.
The model file names no subsystems; reactions are grouped by the subsystem or pathway that their identifiers have in BiGG, VMH, KEGG or MetaCyc, so a group may be only a fragment of its pathway.

reaction | equation | compartment | EC | gene rule | PMID
5MTRt2: 5 Methylthio D ribose transport inout via proton symport | 5-Methylthio-D-ribose [extracellular space] + H+ [extracellular space] <=> 5-Methylthio-D-ribose [cytosol] + H+ [cytosol] | several | - | - | -
ABTt_1: L arabinitol transport via passive diffusion | L Arabinitol [extracellular space] <=> L Arabinitol [cytosol] | several | - | - | -
ABZtex: 4 aminobenzoate extracellular to cytosol | 4-Aminobenzoate [extracellular space] <=> 4-Aminobenzoate [cytosol] | several | - | - | -
ASNt2r: L asparagine reversible transport via proton symport | L-Asparagine [extracellular space] + H+ [extracellular space] <=> L-Asparagine [cytosol] + H+ [cytosol] | several | - | HAL07_RS02550 | -
ASPt2r: L aspartate reversible transport via proton symport | L-Aspartate [extracellular space] + H+ [extracellular space] <=> L-Aspartate [cytosol] + H+ [cytosol] | several | - | HAL07_RS02550 | -
CD2abc1: Cadmium transport out via ABC system | ATP [cytosol] + Cadmium [cytosol] + H2O [cytosol] => ADP [cytosol] + H+ [cytosol] + Phosphate [cytosol] + Cadmium [extracellular space] | several | 3.6.3.46 | HAL07_RS05665 | -
COBALTt5: Cobalt (Co+2) transport via diffusion (extracellular to cytoplasm) | Co2+ [cytosol] <=> Co2+ [extracellular space] | several | - | - | -
Cut1: Copper export via ATPase | ATP [cytosol] + Cu2+ [cytosol] + H2O [cytosol] => ADP [cytosol] + H+ [cytosol] + Phosphate [cytosol] + Cu2+ [extracellular space] | several | 3.6.3.4 | HAL07_RS02740 | -
DALAt2r: D-alanine transport via proton symport | D-Alanine [extracellular space] + H+ [extracellular space] <=> D-Alanine [cytosol] + H+ [cytosol] | several | - | HAL07_RS05745 | -
DDCAt2pp: Dodecanoate transport via proton symport | Dodecanoate (n-C12:0) [periplasm] + H+ [periplasm] => Dodecanoate (n-C12:0) [cytosol] + H+ [cytosol] | several | - | - | -
DSERt2: D-serine transport via proton symport | H+ [extracellular space] + D-Serine [extracellular space] <=> H+ [cytosol] + D-Serine [cytosol] | several | - | HAL07_RS05745 | -
FE2abc: Iron (II) transport via ABC system | ATP [cytosol] + H2O [cytosol] + Fe2+ [extracellular space] => ADP [cytosol] + Fe2+ [cytosol] + H+ [cytosol] + Phosphate [cytosol] | several | - | feoB or era | -
FEDCabc: Iron  III  dicitrate transport via ABC system | ATP [cytosol] + H2O [cytosol] + 2 Citrate [extracellular space] + Fe3+ [extracellular space] => ADP [cytosol] + 2 Citrate [cytosol] + Fe3+ [cytosol] + H+ [cytosol] + Phosphate [cytosol] | several | - | HAL07_RS04735 or WP_053945682.1 | -
FRUpts: D-fructose transport via PEP:Pyr PTS | Phosphoenolpyruvate [cytosol] + D-Fructose [extracellular space] => D-Fructose 1-phosphate [cytosol] + Pyruvate [cytosol] | several | - | - | -
G1Pt6_2: Glucose 1 phosphate transport via phosphate antiport | 2 Phosphate [cytosol] + D-Glucose 1-phosphate [extracellular space] => D-Glucose 1-phosphate [cytosol] + 2 Phosphate [extracellular space] | several | - | - | -
GALt2: D galactose transport in via proton symport | D-Galactose [extracellular space] + H+ [extracellular space] => D-Galactose [cytosol] + H+ [cytosol] | several | - | HAL07_RS02990 | -
GLNabc: L-glutamine transport via ABC system | ATP [cytosol] + H2O [cytosol] + L-Glutamine [extracellular space] => ADP [cytosol] + L-Glutamine [cytosol] + H+ [cytosol] + Phosphate [cytosol] | several | 3.6.3.21 | HAL07_RS03110 and HAL07_RS03115 and HAL07_RS03120 and WP_053945280.1 | -
GLUt2r: L glutamate transport via proton symport  reversible | L-Glutamate [extracellular space] + H+ [extracellular space] <=> L-Glutamate [cytosol] + H+ [cytosol] | several | - | gltS | -
HISt2r: L histidine reversible transport via proton symport | H+ [extracellular space] + L-Histidine [extracellular space] <=> H+ [cytosol] + L-Histidine [cytosol] | several | - | - | -
ID3ACALDt: Indoleacetaldehyde transport  extracellular | Indole 3 acetaldehyde [cytosol] <=> Indole 3 acetaldehyde [extracellular space] | several | - | - | -
ILEt2r: L isoleucine reversible transport via proton symport | H+ [extracellular space] + L-Isoleucine [extracellular space] <=> H+ [cytosol] + L-Isoleucine [cytosol] | several | - | HAL07_RS04765 and HAL07_RS04770 | -
LEUt2r: L leucine reversible transport via proton symport | H+ [extracellular space] + L-Leucine [extracellular space] <=> H+ [cytosol] + L-Leucine [cytosol] | several | - | HAL07_RS04765 and HAL07_RS04770 | -
MALt10: Malate HNa lactate antiporter | L-Lactate [cytosol] + Sodium [cytosol] + 2 H+ [extracellular space] + L-Malate [extracellular space] => 2 H+ [cytosol] + L-Malate [cytosol] + L-Lactate [extracellular space] + Sodium [extracellular space] | several | - | HAL07_RS05480 | -
MALt2r: L malate reversible transport via proton symport | H+ [extracellular space] + L-Malate [extracellular space] <=> H+ [cytosol] + L-Malate [cytosol] | several | - | HAL07_RS02550 | -
MG2abc: Magnesium transport via ABC system | ATP [cytosol] + H2O [cytosol] + Magnesium [extracellular space] => ADP [cytosol] + H+ [cytosol] + Magnesium [cytosol] + Phosphate [cytosol] | several | 3.6.3.2 | - | -
NAt3_2: Sodium proton antiporter (H:NA is 2) | Sodium [cytosol] + 2 H+ [extracellular space] => 2 H+ [cytosol] + Sodium [extracellular space] | several | - | HAL07_RS03580 | -
NIabc: Nickel transport via ABC system | ATP [cytosol] + H2O [cytosol] + Nickel [extracellular space] => ADP [cytosol] + H+ [cytosol] + Nickel [cytosol] + Phosphate [cytosol] | several | 3.6.3.24 | HAL07_RS05255 and HAL07_RS01050 | -
OCDCAt2pp: Octadecanoate transport via proton symport | H+ [periplasm] + Octadecanoate (n-C18:0) [periplasm] => H+ [cytosol] + Octadecanoate (n-C18:0) [cytosol] | several | - | - | -
OCDCEAt2pp: Octadecenoate transport via proton symport | H+ [periplasm] + Octadecenoate (n-C18:1) [periplasm] => H+ [cytosol] + Octadecenoate (n-C18:1) [cytosol] | several | - | - | -
PHEt2r: L phenylalanine reversible transport via proton symport | H+ [extracellular space] + L-Phenylalanine [extracellular space] <=> H+ [cytosol] + L-Phenylalanine [cytosol] | several | - | - | -
SERt2r: L serine reversible transport via proton symport | H+ [extracellular space] + L-Serine [extracellular space] <=> H+ [cytosol] + L-Serine [cytosol] | several | - | HAL07_RS07085 | -
St: Sulfur diffusion | Sulfur [extracellular space] <=> Sulfur [cytosol] | several | - | none (spontaneous) | -
SUCCt2b: Succinate efflux via proton symport | H+ [cytosol] + Succinate [cytosol] => H+ [extracellular space] + Succinate [extracellular space] | several | - | dcuC | -
THMDt2: Thymidine transport in via proton symport | H+ [extracellular space] + Thymidine [extracellular space] => H+ [cytosol] + Thymidine [cytosol] | several | - | - | -
TTDCAt2pp: Tetradecanoate transport via proton symport | H+ [periplasm] + Tetradecanoate (n-C14:0) [periplasm] => H+ [cytosol] + Tetradecanoate (n-C14:0) [cytosol] | several | - | - | -
VALt2r: L valine reversible transport via proton symport | H+ [extracellular space] + L-Valine [extracellular space] <=> H+ [cytosol] + L-Valine [cytosol] | several | - | HAL07_RS04765 and HAL07_RS04770 | -